Organism: Selaginella moellendorffii
Source: MapMan bin assignment (PLAZA 5.0)

Genes assigned to this bin (1):
- SMO134G0202

MapMan bin: RNA processing > messenger ribonucleoparticle (mRNP) export > TREX/THO mRNP trafficking complex > THO subcomplex > component THOC1/HPR1
Identifier: 16.10.1.1.1
Parent bin: RNA processing > messenger ribonucleoparticle (mRNP) export > TREX/THO mRNP trafficking complex > THO subcomplex
